Organism: Arabidopsis thaliana
Source: MapMan bin assignment (Mercator4 X4, Ensembl Plants 39)

Genes assigned to this bin (2):
- AT2G37190 (Ribosomal protein L11 family protein)
- AT3G53430 (Ribosomal protein L11 family protein)

MapMan bin: Protein biosynthesis > cytosolic ribosome > large subunit (LSU) > LSU proteome component > RPL12 component
Identifier: 17.1.1.1.12
Parent bin: Protein biosynthesis > cytosolic ribosome > large subunit (LSU) > LSU proteome component
